Receptor: MMP2
Organism: Gallus gallus
Protein name: 72 kDa type IV collagenase

Ligands in cell-cell communication lists:
- TIMP2 (Metalloproteinase inhibitor 2): listed by ConnectomeDB2025; inferred from the human pair; PMID 12755684, 14631378
- TIMP3 (Metalloproteinase inhibitor 3): listed by ConnectomeDB2025; inferred from the human pair; PMID 10196161